Protein modification > phosphorylation > TKL protein kinase superfamily > LRR-X protein kinase families > protein kinase (LRR-Xb)
Triticum dicoccoides, MapMan bin assignment (PLAZA 5.0)

Identifier: 18.4.1.10.2
Parent bin: Protein modification > phosphorylation > TKL protein kinase superfamily > LRR-X protein kinase families

Genes assigned to this bin (35):
LOC119321836, LOC119315314, TRIDC6AG016690, LOC119315315, TRIDC6BG022230, LOC119278119, TRIDC3BG016160, TRIDC6AG016600, TRIDC3AG036670, TRIDC3AG012010, LOC119323904, LOC119328971, LOC119317191, LOC119295400, TRIDC7BG053690, LOC119320374, TRIDC2AG023240, TRIDC6BG022200, LOC119308765, TRIDC6AG016570, LOC119325467, LOC119319593, LOC119366314, TRIDC2AG076740, TRIDC5AG028880,
TRIDC2BG027480, LOC119315309, TRIDC3BG041310, LOC119270071, LOC119325468, TRIDC2BG040960, LOC119354701, LOC119323903, TRIDC6AG016590, LOC119323724
